16bestgem Ectocarpus fasciculatus MALE: Rubisco shunt
Organism: Ectocarpus fasciculatus
10 reactions and 41 genes.

1. 2-Phospho-D-glycerate hydro-lyase
   2-phospho-D-glycerate ⇌ phosphoenolpyruvate + H2O  (cytosol)
   Genes: (E_fasciculatus_M_contig8_17544_1) or (E_fasciculatus_M_contig35_11268_1) or (E_fasciculatus_M_contig31_10402_1) or (E_fasciculatus_M_contig30_10204_1)

2. ATP:pyruvate O2-phosphotransferase
   H+ + phosphoenolpyruvate + ADP → pyruvate + ATP  (cytosol)
   Genes: (E_fasciculatus_M_contig14_3302_1) or (E_fasciculatus_M_contig3_10091_1) or (E_fasciculatus_M_contig8_17540_1) or (E_fasciculatus_M_contig1_59_1) or (E_fasciculatus_M_contig15_3870_1)

3. 2-Phospho-D-glycerate 2,3-phosphomutase
   2-phospho-D-glycerate ⇌ 3-phospho-D-glycerate  (cytosol)
   Genes: (E_fasciculatus_M_contig53_14522_1) or (E_fasciculatus_M_contig23_7692_1) or (E_fasciculatus_M_contig126_2438_1) or (E_fasciculatus_M_contig79_17444_1) or (E_fasciculatus_M_contig85_18099_1) or (E_fasciculatus_M_contig15_3924_1) or (E_fasciculatus_M_contig37_11618_1) or (E_fasciculatus_M_contig264_8821_1) or (E_fasciculatus_M_contig376_11727_1 and E_fasciculatus_M_contig376_11726_1) or (E_fasciculatus_M_contig19_5929_1) or (E_fasciculatus_M_contig79_17444_1 and E_fasciculatus_M_contig170_5067_1)

4. Sedoheptulose-7-phosphate:D-glyceraldehyde-3-phosphate
   D-sedoheptulose 7-phosphate + D-glyceraldehyde 3-phosphate ⇌ D-ribose 5-phosphate + D-xylulose 5-phosphate  (cytosol)
   Genes: (E_fasciculatus_M_contig4_12245_1) or (E_fasciculatus_M_contig48_13761_1) or (E_fasciculatus_M_contig48_13775_1) or (E_fasciculatus_M_contig108_1155_1) or (E_fasciculatus_M_contig9_18497_1)

5. D-Ribose-5-phosphate ketol-isomerase
   D-ribose 5-phosphate ⇌ D-ribulose 5-phosphate  (cytosol)
   Genes: (E_fasciculatus_M_contig99_19135_1) or (E_fasciculatus_M_contig3_9970_1) or (E_fasciculatus_M_contig6_15372_1)

6. ATP:D-ribulose-5-phosphate 1-phosphotransferase
   D-ribulose 5-phosphate + ATP ⇌ H+ + D-ribulose-1,5-bisphosphate + ADP  (cytosol)
   Genes: E_fasciculatus_M_contig31_10392_1

7. D-Ribulose 1,5-bisphosphate carboxy-lyase (dimerizing)
   D-ribulose-1,5-bisphosphate + CO2 + H2O → 2 3-phospho-D-glycerate + 2 H+  (cytosol)
   Genes: (E_fasciculatus_M_contig203_6731_1 and E_fasciculatus_M_contig203_6774_1) or (E_fasciculatus_M_contig739_17070_1) or (E_fasciculatus_M_contig25_8397_1) or (E_fasciculatus_M_contig6_15475_1) or (E_fasciculatus_M_contig739_17070_1 and E_fasciculatus_M_contig203_6731_1 and E_fasciculatus_M_contig203_6774_1) or (E_fasciculatus_M_contig308_10362_1)

8. D-Ribulose-5-phosphate 3-epimerase
   D-ribulose 5-phosphate ⇌ D-xylulose 5-phosphate  (cytosol)
   Genes: (E_fasciculatus_M_contig31_10394_1) or (E_fasciculatus_M_contig329_10835_1) or (E_fasciculatus_M_contig31_10394_1 and E_fasciculatus_M_contig329_10835_1) or (E_fasciculatus_M_contig217_7246_1)

9. D-Fructose 6-phosphate:D-glyceraldehyde-3-phosphate glycolaldehyde transferase
   D-erythrose 4-phosphate + D-xylulose 5-phosphate ⇌ β-D-fructofuranose 6-phosphate + D-glyceraldehyde 3-phosphate  (cytosol)
   Genes: (E_fasciculatus_M_contig48_13775_1) or (E_fasciculatus_M_contig48_13761_1) or (E_fasciculatus_M_contig4_12245_1) or (E_fasciculatus_M_contig108_1155_1) or (E_fasciculatus_M_contig9_18497_1)

10. Sedoheptulose-7-phosphate:D-glyceraldehyde-3-phosphate
   D-sedoheptulose 7-phosphate + D-glyceraldehyde 3-phosphate ⇌ β-D-fructofuranose 6-phosphate + D-erythrose 4-phosphate  (cytosol)
   Genes: (E_fasciculatus_M_contig16_4497_1 and E_fasciculatus_M_contig244_8169_1) or (E_fasciculatus_M_contig16_4497_1) or (E_fasciculatus_M_contig244_8169_1)